A KEGG organism pathway
Organism: Fusarium musae (Eukaryotes > Fungi > Ascomycetes > Sordariomycetes)
The steps and any description are KEGG's general ones. This genome's genes are matched to them by orthology.

Reactions:
  Cephalosporin C => (7R)-7-(5-Carboxy-5-oxopentanoyl)aminocephalosporinate. Cephalosporin C + H2O + Oxygen <=> (7R)-7-(5-Carboxy-5-oxopentanoyl)aminocephalosporinate + Ammonia + Hydrogen peroxide (R07400, EC 1.4.3.3). Catalysed by D-amino-acid oxidase: J7337_000052, J7337_000144, J7337_004523, J7337_006168, J7337_008080, J7337_011907.

Other genes on the map:
  J7337_005333: hypothetical protein [K19200]

The pathway described above: Penicillin and cephalosporin biosynthesis - Fusarium musae
KEGG pathway fmu00311
Class: Metabolism > Biosynthesis of other secondary metabolites
